Pathway: Lipopolysaccharide biosynthesis - Serratia symbiotica
KEGG pathway ssz00540
Organism: Serratia symbiotica (Prokaryotes > Bacteria > Enterobacteria > Serratia)
The steps and any description are KEGG's general ones. This genome's genes are matched to them by orthology.
Class: Metabolism > Glycan biosynthesis and metabolism

Lipopolysaccharide (LPS) is the major component of the outer membrane of Gram-negative bacteria consisting of three domains: a hydrophobic anchor called lipid A, a non-repeating core oligosaccharide (OS) and a repetitive glycan polymer called O-antigen or O-polysaccharide (O-PS). The enzymes for the biosynthesis of lipid A are well conserved among Gram-negative bacterial species. The core OS connecting lipid A with O-antigen is divided into inner and outer parts. Five core types, K-12 and R1-R4, are identified in Escherichia coli, with the common inner part composed of Kdo (ketodeoxyoctulosonic acid) and Hep (heptose) residues and the outer part made of various sugar residues. O-antigen is the most variable part used for serotyping of pathogenic Escherichia coli, where about 170 types are known. All three domains are involved in toxicity, pathogenicity, antimicrobial resistance and other activities.

## KDO2-lipid A biosynthesis, Raetz pathway, LpxL-LpxM type (module M00060, partly present)
1) UDP-N-acetyl-alpha-D-glucosamine => UDP-3-O-(3-hydroxytetradecanoyl)-N-acetylglucosamine. (3R)-3-Hydroxytetradecanoyl-[acyl-carrier protein] + UDP-N-acetyl-alpha-D-glucosamine <=> Acyl-carrier protein + UDP-3-O-(3-hydroxytetradecanoyl)-N-acetylglucosamine (R04567, EC 2.3.1.129). Catalysed by UDP-N-acetylglucosamine acyltransferase: lpxA (SCc_217).
2) UDP-3-O-(3-hydroxytetradecanoyl)-N-acetylglucosamine => UDP-3-O-(3-hydroxytetradecanoyl)-D-glucosamine. UDP-3-O-(3-hydroxytetradecanoyl)-N-acetylglucosamine + H2O <=> UDP-3-O-(3-hydroxytetradecanoyl)-D-glucosamine + Acetate (R04587, EC 3.5.1.108). Catalysed by UDP-3-O-[3-hydroxymyristoyl] N-acetylglucosamine deacetylase: lpxC (SCc_143).
3) UDP-3-O-(3-hydroxytetradecanoyl)-D-glucosamine => UDP-2,3-bis(3-hydroxytetradecanoyl)glucosamine. UDP-3-O-(3-hydroxytetradecanoyl)-D-glucosamine + (3R)-3-Hydroxytetradecanoyl-[acyl-carrier protein] <=> UDP-2,3-bis(3-hydroxytetradecanoyl)glucosamine + Acyl-carrier protein (R04550, EC 2.3.1.191). Catalysed by UDP-3-O-[3-hydroxymyristoyl] glucosamine N-acyltransferase: lpxD (SCc_215).
4) UDP-2,3-bis(3-hydroxytetradecanoyl)glucosamine => Lipid X. UDP-2,3-bis(3-hydroxytetradecanoyl)glucosamine + H2O <=> UMP + Lipid X (R04549, EC 3.6.1.54). Catalysed by UDP-2,3-diacylglucosamine hydrolase: lpxH (SCc_331).
5) UDP-2,3-bis(3-hydroxytetradecanoyl)glucosamine + Lipid X => Lipid A disaccharide. UDP-2,3-bis(3-hydroxytetradecanoyl)glucosamine + Lipid X <=> UDP + Lipid A disaccharide (R04606, EC 2.4.1.182). Catalysed by lipid-A-disaccharide synthase: lpxB (SCc_218).
6) Lipid A disaccharide => 2,3,2'3'-Tetrakis(3-hydroxytetradecanoyl)-D-glucosaminyl-1,6-beta-D-glucosamine 1,4'-bisphosphate. ATP + Lipid A disaccharide <=> ADP + 2,3,2'3'-Tetrakis(3-hydroxytetradecanoyl)-D-glucosaminyl-1,6-beta-D-glucosamine 1,4'-bisphosphate (R04657, EC 2.7.1.130). Catalysed by tetraacyldisaccharide 4'-kinase: lpxK (SCc_510).
7) 2,3,2'3'-Tetrakis(3-hydroxytetradecanoyl)-D-glucosaminyl-1,6-beta-D-glucosamine 1,4'-bisphosphate => 3-Deoxy-D-manno-octulosonyl-lipid IV(A). 2,3,2'3'-Tetrakis(3-hydroxytetradecanoyl)-D-glucosaminyl-1,6-beta-D-glucosamine 1,4'-bisphosphate + CMP-3-deoxy-D-manno-octulosonate <=> 3-Deoxy-D-manno-octulosonyl-lipid IV(A) + CMP (R04658, EC 2.4.99.12). Catalysed by 3-deoxy-D-manno-octulosonic-acid transferase: waaA (SCc_035).
8) 3-Deoxy-D-manno-octulosonyl-lipid IV(A) => KDO2-lipid IVA. 3-Deoxy-D-manno-octulosonyl-lipid IV(A) + CMP-3-deoxy-D-manno-octulosonate <=> KDO2-lipid IVA + CMP (R05074, EC 2.4.99.13). Catalysed by 3-deoxy-D-manno-octulosonic-acid transferase: waaA.
9) KDO2-lipid IVA => Lauroyl-KDO2-lipid IV(A). Dodecanoyl-[acyl-carrier protein] + KDO2-lipid IVA <=> Lauroyl-KDO2-lipid IV(A) + Acyl-carrier protein (R05146, EC 2.3.1.241). Catalysed by Kdo2-lipid IVA lauroyltransferase/acyltransferase: lpxL (SCc_322).
10) Lauroyl-KDO2-lipid IV(A) => KDO2-lipid A. Reaction R05075. No gene is listed for this step.

## Further reactions
  D-Arabinose 5-phosphate => 3-Deoxy-D-manno-octulosonate 8-phosphate. 3-Deoxy-D-manno-octulosonate 8-phosphate + Orthophosphate <=> Phosphoenolpyruvate + D-Arabinose 5-phosphate + H2O (R03254, EC 2.5.1.55). Catalysed by 2-dehydro-3-deoxyphosphooctonate aldolase (KDO 8-P synthase): kdsA (SCc_414).
  3-Deoxy-D-manno-octulosonate => CMP-3-deoxy-D-manno-octulosonate. CTP + 3-Deoxy-D-manno-octulosonate <=> Diphosphate + CMP-3-deoxy-D-manno-octulosonate (R03351, EC 2.7.7.38). Catalysed by 3-deoxy-manno-octulosonate cytidylyltransferase (CMP-KDO synthetase): kdsB (SCc_508).
  Sedoheptulose 7-phosphate <=> D-glycero-beta-D-manno-Heptose 7-phosphate (R05645, EC 5.3.1.28). Catalysed by D-sedoheptulose 7-phosphate isomerase: lpcA (SCc_228).
  D-glycero-beta-D-manno-Heptose 7-phosphate => D-glycero-beta-D-manno-Heptose 1,7-bisphosphate. ATP + D-glycero-beta-D-manno-Heptose 7-phosphate <=> ADP + D-glycero-beta-D-manno-Heptose 1,7-bisphosphate (R05646, EC 2.7.1.167). Catalysed by D-beta-D-heptose 7-phosphate kinase / D-beta-D-heptose 1-phosphate adenosyltransferase: rfaE (SCc_595).
  D-glycero-beta-D-manno-Heptose 1,7-bisphosphate => D-glycero-beta-D-manno-Heptose 1-phosphate. D-glycero-beta-D-manno-Heptose 1,7-bisphosphate + H2O <=> D-glycero-beta-D-manno-Heptose 1-phosphate + Orthophosphate (R05647, EC 3.1.3.82). Catalysed by D-glycero-D-manno-heptose 1,7-bisphosphate phosphatase: gmhB (SCc_224).
  D-glycero-beta-D-manno-Heptose 1-phosphate => ADP-D-glycero-beta-D-manno-heptose. ATP + D-glycero-beta-D-manno-Heptose 1-phosphate <=> Diphosphate + ADP-D-glycero-beta-D-manno-heptose (R05644, EC 2.7.7.70). Catalysed by D-beta-D-heptose 7-phosphate kinase / D-beta-D-heptose 1-phosphate adenosyltransferase: rfaE.
  ADP-D-glycero-beta-D-manno-heptose <=> ADP-L-glycero-beta-D-manno-heptose (R05176, EC 5.1.3.20). Catalysed by ADP-L-glycero-D-manno-heptose 6-epimerase: rfaD (SCc_043).
  Sedoheptulose 7-phosphate <=> D-glycero-alpha-D-manno-Heptose 7-phosphate (R09769, EC 5.3.1.28). Catalysed by D-sedoheptulose 7-phosphate isomerase: lpcA.
  D-glycero-alpha-D-manno-Heptose 1,7-bisphosphate => D-glycero-alpha-D-manno-Heptose 1-phosphate. D-glycero-alpha-D-manno-Heptose 1,7-bisphosphate + H2O <=> D-glycero-alpha-D-manno-Heptose 1-phosphate + Orthophosphate (R09771, EC 3.1.3.83). Catalysed by D-glycero-D-manno-heptose 1,7-bisphosphate phosphatase: gmhB.
  Octadecanoyl-[acyl-carrier protein] + H. pylori KDO2-lipid IVA <=> Stearoyl-KDO2-lipid IVA + Acyl-carrier protein (R12193, EC 2.3.1.-). Catalysed by Kdo2-lipid IVA lauroyltransferase/acyltransferase: lpxL.
  D-Arabinose 5-phosphate <=> D-Ribulose 5-phosphate (R01530, EC 5.3.1.13). Catalysed by arabinose-5-phosphate isomerase: kdsD (SCc_610).
  3-Deoxy-D-manno-octulosonyl-lipid IV(A) + CMP-3-deoxy-D-manno-octulosonate <=> Di[3-deoxy-D-manno-octulosonyl]-lipid IV(A) + CMP (R06285, EC 2.4.99.13). Catalysed by 3-deoxy-D-manno-octulosonic-acid transferase: waaA.

## Other genes on the map
  rfaC (SCc_045): ADP-heptose:LPS heptosyl transferase I [K02841; EC 2.4.99.23]
  rfaF (SCc_044): ADP-heptose:LPS heptosyltransferase II [K02843; EC 2.4.99.24]
  rfaG (SCc_101): UDP-glucose:(heptosyl)LPS alpha-1,3-glucosyltransferase [K02844; EC 2.4.1.-]
